A KEGG organism pathway
Organism: Pelagerythrobacter marensis (Prokaryotes > Bacteria > Alphaproteobacteria > Pelagerythrobacter)
Derived from the reference map by orthology, which does not show that the pathway is active here.

Reaction sequence 1
Step 1: Phosphatidate => CDP-diacylglycerol. CTP + Phosphatidate <=> Diphosphate + CDP-diacylglycerol (R01799, EC 2.7.7.41). Catalysed by phosphatidate cytidylyltransferase: AM2010_735.
Step 2: CDP-diacylglycerol => Phosphatidylserine. CDP-diacylglycerol + L-Serine <=> CMP + Phosphatidylserine (R01800, EC 2.7.8.8). Catalysed by CDP-diacylglycerol---serine O-phosphatidyltransferase: AM2010_728.
Step 3: Phosphatidylserine => Phosphatidylethanolamine. Phosphatidylserine <=> Phosphatidylethanolamine + CO2 (R02055, EC 4.1.1.65). Catalysed by phosphatidylserine decarboxylase: AM2010_727.

Further reactions
  1,2-Diacyl-sn-glycerol => Phosphatidate. ATP + 1,2-Diacyl-sn-glycerol <=> ADP + Phosphatidate (R02240, EC 2.7.1.107). Catalysed by diacylglycerol kinase (ATP): AM2010_1414.
  1,2-Diacyl-sn-glycerol => Diacylglycerylhomoserine. 1,2-Diacyl-sn-glycerol + S-Adenosyl-L-methionine <=> Diacylglycerylhomoserine + 5'-Methylthioadenosine (R09072). Catalysed by S-adenosylmethionine-diacylglycerol 3-amino-3-carboxypropyl transferase: AM2010_782.
  Diacylglycerylhomoserine => Diacylglyceryl-N,N,N-trimethylhomoserine. Diacylglycerylhomoserine + 3 S-Adenosyl-L-methionine <=> Diacylglyceryl-N,N,N-trimethylhomoserine + 3 S-Adenosyl-L-homocysteine (R09073). Catalysed by S-adenosylmethionine-diacylgycerolhomoserine-N-methlytransferase: AM2010_781.
  sn-Glycero-3-phosphocholine => sn-Glycerol 3-phosphate + Choline. sn-Glycero-3-phosphocholine + H2O <=> Choline + sn-Glycerol 3-phosphate (R01030, EC 3.1.4.46). Catalysed by glycerophosphoryl diester phosphodiesterase: AM2010_1964, AM2010_2150.
  sn-Glycerol 3-phosphate <=> Glycerone phosphate. sn-Glycerol 3-phosphate + NAD+ <=> Glycerone phosphate + NADH + H+ (R00842, EC 1.1.1.94). Catalysed by glycerol-3-phosphate dehydrogenase (NAD(P)+): AM2010_1804.
  1-Acyl-sn-glycerol 3-phosphate => Phosphatidate. Phosphatidate + CoA <=> 1-Acyl-sn-glycerol 3-phosphate + Acyl-CoA (R02241, EC 2.3.1.51). Catalysed by 1-acyl-sn-glycerol-3-phosphate acyltransferase: AM2010_2594.
  sn-Glycerol 3-phosphate <=> Glycerone phosphate. sn-Glycerol 3-phosphate + NADP+ <=> Glycerone phosphate + NADPH + H+ (R00844, EC 1.1.1.94). Catalysed by glycerol-3-phosphate dehydrogenase (NAD(P)+): AM2010_1804.
  sn-Glycerol 3-phosphate <=> Glycerone phosphate. sn-Glycerol 3-phosphate + FAD <=> Glycerone phosphate + FADH2 (R00848, EC 1.1.5.3). Catalysed by glycerol-3-phosphate dehydrogenase: AM2010_2321.
  sn-Glycerol 3-phosphate => 1-Acyl-sn-glycerol 3-phosphate. Acyl phosphate + sn-Glycerol 3-phosphate <=> 1-Acyl-sn-glycerol 3-phosphate + Orthophosphate (R12241, EC 2.3.1.275). Catalysed by acyl phosphate:glycerol-3-phosphate acyltransferase: AM2010_1023.
  sn-Glycero-3-phosphoethanolamine => Ethanolamine + sn-Glycerol 3-phosphate. sn-Glycero-3-phosphoethanolamine + H2O <=> Ethanolamine + sn-Glycerol 3-phosphate (R01470, EC 3.1.4.46). Catalysed by glycerophosphoryl diester phosphodiesterase: AM2010_1964, AM2010_2150.
  CDP-diacylglycerol + Phosphatidylglycerol => Cardiolipin. Phosphatidylglycerol + CDP-diacylglycerol <=> Cardiolipin + CMP (R02030, EC 2.7.8.41). Catalysed by cardiolipin synthase (CMP-forming): AM2010_760.
  Phosphatidylglycerol => Cardiolipin. 2 Phosphatidylglycerol <=> Cardiolipin + Glycerol (R07390, EC 2.7.8.-). Catalysed by cardiolipin synthase A/B: AM2010_2648.

Other genes on the map
  AM2010_387: Lysophospholipase L2 [K01048; EC 3.1.1.5]

This pathway is Glycerophospholipid metabolism - Pelagerythrobacter marensis.
KEGG pathway amx00564
Class: Metabolism > Lipid metabolism

Modules complete in this genome
  Phosphatidylethanolamine (PE) biosynthesis, PA => PS => PE (M00093)
